GMP biosynthesis in Rossellomorea marisflavi

Class: Purine metabolism. Proteins placed by automatic annotation (unreviewed entries).

Sub-pathway: GMP from XMP (L-Gln route)
Step 1 of 1: GMP synthase (glutamine-hydrolyzing) (EC 6.3.5.2). Genes: guaA (AF331_18160, A0A0M0G1Q7)
  XMP + L-glutamine + ATP + H2O = GMP + L-glutamate + AMP + diphosphate + 2 H(+) [RHEA:11680]
